EMBL GEMs Desulfuribacillus alkaliarsenatis AHT28: Folate Metabolism
Organism: Desulfuribacillus alkaliarsenatis AHT28
11 reactions and 6 genes.
The model file names no subsystems; reactions are grouped by the subsystem or pathway that their identifiers have in BiGG, VMH, KEGG or MetaCyc, so a group may be only a fragment of its pathway.

1. Glycolaldehyde dehydrogenase, EC 1.2.1.21
   Glycolaldehyde + H2O + NAD+ => Glycolate + 2 H+ + NADH  (cytosol)
   Genes: WP_069642912.1

2. 2-amino-4-hydroxy-6-hydroxymethyldihydropteridine diphosphokinase
   ATP + 2 Amino 4 hydroxy 6 hydroxymethyl 7 8 dihydropteridine => AMP + H+ + 2 Amino 4 hydroxy 6 hydroxymethyl 7 8 dihydropteridine diphosphate  (cytosol)
   Genes: WP_084019489.1

3. Dihydropteroate synthase, EC 2.5.1.15
   4-Aminobenzoate + 2 Amino 4 hydroxy 6 hydroxymethyl 7 8 dihydropteridine diphosphate => Dihydropteroate + Diphosphate  (cytosol)
   Genes: WP_069644375.1

4. Methylenetetrahydrofolate dehydrogenase (NADP), EC 1.5.1.5
   5,10-Methylenetetrahydrofolate + NADP+ <=> 5,10-Methenyltetrahydrofolate + NADPH  (cytosol)
   Genes: WP_069641938.1

5. Methenyltetrahydrofolate cyclohydrolase, EC 3.5.4.9
   H2O + 5,10-Methenyltetrahydrofolate <=> 10-Formyltetrahydrofolate + H+  (cytosol)
   Genes: WP_069641938.1 or WP_069644372.1

6. Tetrahydrofolate aminomethyltransferase, EC 2.1.2.10
   H2O + 5,10-Methenyltetrahydrofolate => 5-Formyltetrahydrofolate + H+  (cytosol)

7. 5-Formyltetrahydrofolate, EC 2.1.2.5
   5-Formyltetrahydrofolate + L-Glutamate + H+ => 5,6,7,8-Tetrahydrofolate + N-Formyl-L-glutamate  (cytosol)

8. Formate-tetrahydrofolate ligase, EC 6.3.4.3
   ATP + Formate + 5,6,7,8-Tetrahydrofolate => 10-Formyltetrahydrofolate + ADP + Phosphate  (cytosol)
   Genes: WP_069644372.1

9. 5,10-methylenetetrahydrofolate reductase (NADH), EC 1.5.1.20
   2 H+ + 5,10-Methylenetetrahydrofolate + NADH => 5-Methyltetrahydrofolate + NAD+  (cytosol)
   Genes: WP_069642859.1

10. 5,10-methylenetetrahydrofolate reductase (NADH), EC 1.5.1.20
   H+ + 5,10-Methylenetetrahydrofolate + NADH => 5-Methyltetrahydrofolate + NAD+  (cytosol)
   Genes: WP_069642859.1

11. 5 10 methylenetetrahydrofolatereductase  NADPH, EC 1.5.1.20
   2 H+ + 5,10-Methylenetetrahydrofolate + NADPH => 5-Methyltetrahydrofolate + NADP+  (cytosol)
   Genes: WP_069642859.1

Genes: WP_069644375.1, WP_069644372.1, WP_069642912.1, WP_084019489.1, WP_069641938.1, WP_069642859.1